IL10
Organism: Ovis aries
Protein name: Interleukin-10

Receptors in cell-cell communication lists:
1. IL10RA: listed by ConnectomeDB2025; inferred from the human pair; PMID 10231374, 11485736, 11717514, 7759550, 8248239
2. IL10RB: listed by ConnectomeDB2025; inferred from the human pair; PMID 9312047